# Protein export - Salipiger profundus
KEGG pathway tpro03060
Organism: Salipiger profundus (Prokaryotes > Bacteria > Alphaproteobacteria > Salipiger)
Derived from the reference map by orthology, which does not show that the pathway is active here.
Class: Genetic Information Processing > Folding, sorting and degradation

Genes
  Ga0080559_TMP2303: protein translocase subunit secY/sec61 alpha [K03076]
  Ga0080559_TMP2505: protein translocase subunit secE/sec61 gamma [K03073]
  Ga0080559_TMP2936: protein translocase subunit secG [K03075]
  Ga0080559_TMP4455: preprotein translocase subunit SecD [K03072]
  Ga0080559_TMP4454: protein translocase subunit secF [K03074]
  Ga0080559_TMP4456: protein translocase subunit yajC [K03210]
  Ga0080559_TMP2448: protein translocase subunit yidC [K03217]
  Ga0080559_TMP1671: protein translocase subunit secA [K03070; EC 7.4.2.8]
  Ga0080559_TMP1892: preprotein translocase subunit SecB [K03071]
  Ga0080559_TMP2267: signal recognition particle subunit FFH/SRP54 (srp54) [K03106; EC 3.6.5.4]
  Ga0080559_TMP553: signal recognition particle-docking protein FtsY [K03110]
  Ga0080559_TMP3914: sec-independent protein translocase protein TatA [K03116]
  Ga0080559_TMP3915: sec-independent protein translocase protein TatB [K03117]
  Ga0080559_TMP3916: sec-independent protein translocase protein TatC [K03118]
  Ga0080559_TMP1232: signal peptidase I [K03100; EC 3.4.21.89]
  Ga0080559_TMP64: signal peptidase II [K03101; EC 3.4.23.36]
  Ga0080559_TMP647: signal peptidase II [K03101; EC 3.4.23.36]
